Nicotinate and nicotinamide metabolism - Pyrococcus furiosus DSM 3638
KEGG pathway pfu00760
Organism: Pyrococcus furiosus DSM 3638 (Prokaryotes > Archaea > Methanobacteriota > Pyrococcus)
Projected from a reference pathway through KEGG orthologs, so not all of it need apply to this organism.
Class: Metabolism > Metabolism of cofactors and vitamins

[NAD biosynthesis, aspartate => quinolinate => NAD (module M00115, partly present)]
Step 1: L-Aspartate => Iminoaspartate. L-Aspartate + Oxygen <=> Iminoaspartate + Hydrogen peroxide (R00481, EC 1.4.3.16). Catalysed by L-aspartate oxidase: PF1976.
Step 2: Iminoaspartate => Quinolinate. Quinolinate + 2 H2O + Orthophosphate <=> Iminoaspartate + Glycerone phosphate (R04292, EC 2.5.1.72). Catalysed by quinolinate synthase: PF1977.
Step 3: Quinolinate => Nicotinate D-ribonucleotide. Nicotinate D-ribonucleotide + Diphosphate + CO2 <=> Quinolinate + 5-Phospho-alpha-D-ribose 1-diphosphate (R03348, EC 2.4.2.19). Catalysed by nicotinate-nucleotide pyrophosphorylase (carboxylating): PF1978.
Step 4: Nicotinate D-ribonucleotide <=> Deamino-NAD+. ATP + Nicotinate D-ribonucleotide <=> Diphosphate + Deamino-NAD+ (R03005, EC 2.7.7.1). Catalysed by nicotinamide-nucleotide adenylyltransferase: PF0458.
Step 5: Deamino-NAD+ => NAD+. ATP + Deamino-NAD+ + Ammonia <=> AMP + Diphosphate + NAD+ (R00189, EC 6.3.1.5). Catalysed by NAD+ synthase: PF0098.

[Further reactions]
- Maleic acid <=> Fumarate (R01087, EC 5.2.1.1). Catalysed by maleate isomerase: PF1344.
- Nicotinate D-ribonucleotide <=> Nicotinate. Nicotinate D-ribonucleotide + Diphosphate + ADP + Orthophosphate <=> Nicotinate + 5-Phospho-alpha-D-ribose 1-diphosphate + ATP + H2O + H+ (R01724, EC 6.3.4.21). Catalysed by nicotinate phosphoribosyltransferase: PF1904.
- Nicotinamide => Nicotinate. Nicotinamide + H2O <=> Nicotinate + Ammonia (R01268, EC 3.5.1.19). Catalysed by nicotinamidase/pyrazinamidase: PF1105.
- Nicotinamide D-ribonucleotide <=> NAD+. ATP + Nicotinamide D-ribonucleotide <=> Diphosphate + NAD+ (R00137, EC 2.7.7.1). Catalysed by nicotinamide-nucleotide adenylyltransferase: PF0458.
- NAD+ => NADP+. ATP + NAD+ <=> ADP + NADP+ (R00104, EC 2.7.1.23). Catalysed by NAD+ kinase: PF1103.
- NAD+ => Nicotinamide. NAD+ + Histone N6-acetyl-L-lysine + H2O <=> Nicotinamide + Histone-L-lysine + O-Acetyl-ADP-ribose + H+ (R10633, EC 2.3.1.286). Catalysed by NAD-dependent protein deacetylase/lipoamidase: PF1154.
- NAD+ => Nicotinamide. NAD+ + Protein N6-acetyl-L-lysine + H2O <=> Nicotinamide + Protein lysine + O-Acetyl-ADP-ribose + H+ (R10634, EC 2.3.1.286). Catalysed by NAD-dependent protein deacetylase/lipoamidase: PF1154.
